7-cyano-7-deazaguanine biosynthesis in Pseudobdellovibrio exovorus JSS

Class: Purine metabolism. Proteins placed by automatic annotation (unreviewed entries).

Member: 6-carboxytetrahydropterin synthase (EC 4.1.2.50). Genes: A11Q_1102 (M4V7W4), A11Q_1103 (M4VQ88)
  7,8-dihydroneopterin 3'-triphosphate + H2O = 6-carboxy-5,6,7,8-tetrahydropterin + triphosphate + acetaldehyde + 2 H(+) [RHEA:27966]
Member: 7-carboxy-7-deazaguanine synthase (EC 4.3.99.3). Genes: queE (A11Q_51, M4V8E1)
  6-carboxy-5,6,7,8-tetrahydropterin + H(+) = 7-carboxy-7-carbaguanine + NH4(+) [RHEA:27974]
Member: 7-cyano-7-deazaguanine synthase (EC 6.3.4.20). Genes: queC (A11Q_1418, M4VR36)
  7-carboxy-7-carbaguanine + NH4(+) + 2 ATP = 7-cyano-7-carbaguanine + 2 AMP + 2 diphosphate + 2 H(+) [RHEA:27982]
